# Cellular respiration > pyruvate oxidation > mitochondrial pyruvate dehydrogenase complex > component E1 heterodimer

Organism: Dioscorea dumetorum
Source: MapMan bin assignment (PLAZA 5.0)

Cellular respiration > pyruvate oxidation > mitochondrial pyruvate dehydrogenase complex > component E1 heterodimer > subunit alpha (2):
DDU049G0460, DDU775G0110

Cellular respiration > pyruvate oxidation > mitochondrial pyruvate dehydrogenase complex > component E1 heterodimer > subunit beta (1):
DDU606G0094

Identifier: 2.2.1.1
Parent bin: Cellular respiration > pyruvate oxidation > mitochondrial pyruvate dehydrogenase complex
Child terms with annotated genes: Cellular respiration > pyruvate oxidation > mitochondrial pyruvate dehydrogenase complex > component E1 heterodimer > subunit alpha (2); Cellular respiration > pyruvate oxidation > mitochondrial pyruvate dehydrogenase complex > component E1 heterodimer > subunit beta (1)
